Reactions with no subsystem in Caldisphaera lagunensis DSM 15908
Subsystem of KBase model GCF_000317795.1, a genome-scale metabolic model of Caldisphaera lagunensis DSM 15908. It holds 144 reactions and 64 genes.

1. FACOAL160(ISO), EC 6.2.1.3
   ATP + CoA + fa6 -> PPi + AMP + fa6coa  (cytosol)
   Genes: CALAG_RS00635 and CALAG_RS00600 and CALAG_RS01185 and CALAG_RS00455 and CALAG_RS00940

2. citrate hydroxymutase, EC 4.2.1.3
   Citrate <-> Isocitrate  (cytosol)
   Genes: acnA

3. DNA replication
   -> DNA replication  (cytosol)
   Genes: dph5 and CALAG_RS05950 and dnaG

4. GramNegativeBiomass auto biomass
   35.5403 H2O + 40.1102 ATP + 0.00309647 NAD + 0.00309647 NADP + 0.00309647 CoA + 0.00309647 FAD + 0.00309647 Pyridoxal phosphate + 0.00309647 S-Adenosyl-L-methionine + 0.219088 L-Glutamate + 0.00309647 Heme + 0.00309647 Mn2+ + 0.50987 Glycine + 0.00309647 Zn2+ + 0.427934 L-Alanine + 0.135407 GTP + 0.285438 L-Lysine + 0.200831 L-Aspartate + 0.00309647 GSH + 0.00309647 Sulfate + 0.246697 L-Arginine + 0.0841036 CTP + 0.219088 L-Glutamine + 0.179456 L-Serine + 0.00309647 TPP + 0.00309647 Cu2+ + 0.127801 L-Methionine + 0.0908319 UTP + 0.00309647 Ca2+ + 0.0472019 L-Tryptophan + 0.154519 L-Phenylalanine + 0.120677 L-Tyrosine + 0.0761465 L-Cysteine + 0.00309647 Tetrahydrofolate + 0.00309647 Cl- + 0.375389 L-Leucine + 0.0224336 dATP + 0.00309647 Putrescine + 0.0792636 L-Histidine + 0.184355 L-Proline + 0.200831 L-Asparagine + 0.00309647 Co2+ + 0.352233 L-Valine + 0.211073 L-Threonine + 0.00309647 Calomide + 0.00309647 10-Formyltetrahydrofolate + 0.00309647 K+ + 0.00309647 Riboflavin + 0.00961439 dGTP + 0.00309647 Mg + 0.00309647 Spermidine + 0.241799 L-Isoleucine + 0.00309647 5-Methyltetrahydrofolate + 0.00961439 dCTP + 0.0224336 TTP + 0.00309647 Siroheme + 0.0250106 Bactoprenyl diphosphate + 0.00309647 Fe2+ + 0.00309647 fe3 + 0.00309647 ACP + 0.00309647 2-Demethylmenaquinone 8 + 0.0250106 core oligosaccharide lipid A + 0.00309647 Menaquinone 8 + 0.010648 phosphatidylethanolamine dioctadecanoyl + 0.010648 Phosphatidylglycerol dioctadecanoyl + 0.00309647 Ubiquinone-8 + 0.0250106 Peptidoglycan polymer (n subunits) + 0.010648 Diisoheptadecanoylphosphatidylethanolamine + 0.010648 Dianteisoheptadecanoylphosphatidylethanolamine + 0.010648 Diisoheptadecanoylphosphatidylglycerol + 0.010648 Dianteisoheptadecanoylphosphatidylglycerol + 0.010648 Stearoylcardiolipin (B. subtilis) + 0.010648 Isoheptadecanoylcardiolipin (B. subtilis) + 0.010648 Anteisoheptadecanoylcardiolipin (B. subtilis) + Protein biosynthesis + DNA replication + RNA transcription -> 40 ADP + 39.9969 Phosphate + 0.484614 PPi + 40 H+ + 0.00309647 Dimethylbenzimidazole + 0.00309647 Cobinamide + Biomass + 0.00309647 apo-ACP + 0.0250106 Peptidoglycan polymer (n-1 subunits)  (cytosol)

5. Peptidoglycan subunit synthesis
   Undecaprenyl-diphospho-N-acetylmuramoyl--N-acetylglucosamine-L-ala-D-glu-meso-2-6-diaminopimeloyl-D-ala-D-ala + Peptidoglycan polymer (n-1 subunits) -> Bactoprenyl diphosphate + Peptidoglycan polymer (n subunits)  (cytosol)

6. aminopeptidase, EC 3.4.13.18
   H2O + gly-asp-L <-> Glycine + L-Aspartate  (cytosol)
   Genes: map or CALAG_RS01745 or CALAG_RS05135

7. Gly-Phe aminopeptidase, EC 3.4.11.2
   H2O + Gly-Phe <-> Glycine + L-Phenylalanine  (cytosol)
   Genes: map or CALAG_RS01745 or CALAG_RS05135

8. aminopeptidase, EC 3.4.13.18
   H2O + L-alanylglycine <-> Glycine + L-Alanine  (cytosol)
   Genes: map or CALAG_RS01745 or CALAG_RS05135

9. Gly-Try aminopeptidase, EC 3.4.11.2
   H2O + Gly-Tyr <-> Glycine + L-Tyrosine  (cytosol)
   Genes: map or CALAG_RS01745 or CALAG_RS05135

10. aminopeptidase, EC 3.4.13.18
   H2O + Gly-Gln <-> Glycine + L-Glutamine  (cytosol)
   Genes: map or CALAG_RS01745 or CALAG_RS05135

11. Gly-Cys aminopeptidase, EC 3.4.11.2
   H2O + Gly-Cys <-> Glycine + L-Cysteine  (cytosol)
   Genes: map or CALAG_RS01745 or CALAG_RS05135

12. methionyl aminopeptidase
   H2O + gly-glu-L <-> L-Glutamate + Glycine  (cytosol)
   Genes: map or CALAG_RS01745 or CALAG_RS05135

13. methionyl aminopeptidase
   H2O + ala-L-glu-L <-> L-Glutamate + L-Alanine  (cytosol)
   Genes: map or CALAG_RS01745 or CALAG_RS05135

14. 4-Hydroxy-L-glutamate:2-oxoglutarate aminotransferase, EC 2.6.1.23
   2-Oxoglutarate + 4-Hydroxy-L-glutamate <-> L-Glutamate + 4-Hydroxy-2-oxoglutarate  (cytosol)
   Genes: CALAG_RS03835 and CALAG_RS03315 and CALAG_RS03440 and CALAG_RS03325

15. rxn11174
   Pyruvate + L-Glutamate -> 2-Oxoglutarate + D-Alanine  (cytosol)

16. menaquinone biosynthesis protein-related, EC 2.5.1.64, 4.1.1.71, 4.1.3.-
   2-Oxoglutarate + H+ + Isochorismate -> CO2 + Pyruvate + SHCHC  (cytosol)

17. pyruvate ferredoxin oxidoreductase, EC 1.2.7.1
   CO2 + Acetyl-CoA + H+ + Reducedferredoxin <-> CoA + Pyruvate + Oxidizedferredoxin  (cytosol)
   Genes: (CALAG_RS05310 and CALAG_RS05305 and CALAG_RS02785) or (CALAG_RS05320 and CALAG_RS02770) or (CALAG_RS05315 and CALAG_RS02775) or CALAG_RS05310

18. 2-Acetolactate pyruvate-lyase (carboxylating), EC 2.2.1.6
   TPP + ALCTT <-> Pyruvate + 2-Hydroxyethyl-ThPP  (cytosol)
   Genes: CALAG_RS00730 and CALAG_RS00840

19. (S)-2-Aceto-2-hydroxybutanoate pyruvate-lyase (carboxylating), EC 2.2.1.6
   2-Oxobutyrate + 2-Hydroxyethyl-ThPP <-> TPP + 2-Aceto-2-hydroxybutanoate  (cytosol)
   Genes: CALAG_RS00730 and CALAG_RS00840

20. methionyl aminopeptidase
   H2O + ala-L-Thr-L <-> L-Alanine + L-Threonine  (cytosol)
   Genes: map or CALAG_RS01745 or CALAG_RS05135

21. aminopeptidase, EC 3.4.13.18
   H2O + Ala-Gln <-> L-Alanine + L-Glutamine  (cytosol)
   Genes: map or CALAG_RS01745 or CALAG_RS05135

22. aminopeptidase, EC 3.4.13.18
   H2O + ala-L-asp-L <-> L-Alanine + L-Aspartate  (cytosol)
   Genes: map or CALAG_RS01745 or CALAG_RS05135

23. aminopeptidase, EC 3.4.13.18
   H2O + Ala-His <-> L-Alanine + L-Histidine  (cytosol)
   Genes: map or CALAG_RS01745 or CALAG_RS05135

24. methionyl aminopeptidase
   H2O + H+ + met-L-ala-L <-> L-Alanine + L-Methionine  (cytosol)
   Genes: map or CALAG_RS01745 or CALAG_RS05135

25. aminopeptidase, EC 3.4.13.18
   H2O + Gly-Met <-> Glycine + L-Methionine  (cytosol)
   Genes: map or CALAG_RS01745 or CALAG_RS05135

26. Gly-Leu aminopeptidase, EC 3.4.11.2
   H2O + Gly-Leu <-> Glycine + L-Leucine  (cytosol)
   Genes: map or CALAG_RS01745 or CALAG_RS05135

27. methionyl aminopeptidase
   H2O + gly-asn-L <-> Glycine + L-Asparagine  (cytosol)
   Genes: map or CALAG_RS01745 or CALAG_RS05135

28. Aspartate oxidase
   FAD + L-Aspartate -> FADH2 + Iminoaspartate  (cytosol)

29. L-Aspartate:ammonia ligase (ADP-forming), EC 6.3.1.4
   ATP + NH3 + L-Aspartate -> ADP + Phosphate + H+ + L-Asparagine  (cytosol)

30. Threonine dehydrogenase
   CoA + L-Threonine -> Acetyl-CoA + Glycine + H2  (cytosol)

31. isohexadecanoyl-phosphatidate cytidylyltransferase, EC 2.7.7.41
   CTP + 1,2-diisohexadecanoyl-sn-glycerol 3-phosphate <-> PPi + H+ + CDP-1,2-diisohexadecanoylglycerol  (cytosol)
   Genes: CALAG_RS05710

32. 8-methyl-3-oxo-nonanoyl-ACP:NADP+ oxidoreductase, EC 1.1.1.0
   NADPH + H+ + 8-methyl-3-oxo-nonanoyl-ACP <-> NADP + 8-methyl-3-hydroxy-nonanoyl-ACP  (cytosol)
   Genes: CALAG_RS05015 and CALAG_RS04955 and CALAG_RS04800 and CALAG_RS07470

33. NAD kinase (dTTP), EC 2.7.1.23
   NAD + TTP <-> NADP + H+ + dTDP  (cytosol)
   Genes: CALAG_RS06855

34. methionyl aminopeptidase
   H2O + gly-pro-L -> Glycine + L-Proline  (cytosol)
   Genes: map or CALAG_RS01745 or CALAG_RS05135

35. (S)-2-methylbutanoyl-CoA:oxygen 2,3-oxidoreductase, EC 1.3.99.2
   O2 + 2 2-Methylbutyryl-CoA <-> 2 H2O + 2 Tiglyl-CoA  (cytosol)
   Genes: CALAG_RS00645 and CALAG_RS02415 and CALAG_RS01040

36. FACOAL150(anteiso), EC 6.2.1.3
   ATP + CoA + fa4 -> PPi + AMP + fa4coa  (cytosol)
   Genes: CALAG_RS00635 and CALAG_RS00600 and CALAG_RS01185 and CALAG_RS00455 and CALAG_RS00940

37. 3-Hydroxyoctodecanoyl-ACP:NADP+ oxidoreductase, EC 1.1.1.0
   NADPH + H+ + 3-Oxooctodecanoyl-ACP <-> NADP + 3-Hydroxyoctodecanoyl-ACP  (cytosol)
   Genes: CALAG_RS05015 and CALAG_RS07470 and CALAG_RS04800 and CALAG_RS04955

38. isotetradecanoyl-phosphatidate cytidylyltransferase, EC 2.7.7.41
   CTP + 1,2-diisotetradecanoyl-sn-glycerol 3-phosphate <-> PPi + H+ + CDP-1,2-diisotetradecanoylglycerol  (cytosol)
   Genes: CALAG_RS05710

39. 4-methyl-3-oxo-pentanoyl-ACP:NADP+ oxidoreductase, EC 1.1.1.0
   NADPH + H+ + 4-methyl-3-oxo-pentanoyl-ACP <-> NADP + 4-methyl-3-hydroxy-pentanoyl-ACP  (cytosol)
   Genes: CALAG_RS05015 and CALAG_RS04955 and CALAG_RS04800 and CALAG_RS07470

40. 10-methyl-3-oxo-undecanoyl-ACP:NADP+ oxidoreductase, EC 1.1.1.0
   NADPH + H+ + 10-methyl-3-oxo-undecanoyl-ACP <-> NADP + 10-methyl-3-hydroxy-undecanoyl-ACP  (cytosol)
   Genes: CALAG_RS05015 and CALAG_RS07470 and CALAG_RS04800 and CALAG_RS04955

41. RNA transcription
   -> RNA transcription  (cytosol)
   Genes: CALAG_RS06865 and CALAG_RS02385

42. aminopeptidase, EC 3.4.13.18
   H2O + Ala-Leu -> L-Alanine + L-Leucine  (cytosol)
   Genes: map or CALAG_RS01745 or CALAG_RS05135

43. FACOAL170(anteiso), EC 6.2.1.3
   ATP + CoA + fa12 -> PPi + AMP + fa12coa  (cytosol)
   Genes: CALAG_RS00635 and CALAG_RS00600 and CALAG_RS01185 and CALAG_RS00455 and CALAG_RS00940

44. anteisoheptadecanoyl-1-acylglycerol-3-phosphate O-acyltransferase, EC 2.3.1.51
   fa12coa + 1-anteisoheptadecanoyl-sn-glycerol 3-phosphate -> CoA + H+ + 1,2-dianteisoheptadecanoyl-sn-glycerol 3-phosphate  (cytosol)

45. anteisoheptadecanoyl-phosphatidate cytidylyltransferase, EC 2.7.7.41
   CTP + 1,2-dianteisoheptadecanoyl-sn-glycerol 3-phosphate <-> PPi + H+ + CDP-1,2-dianteisoheptadecanoylglycerol  (cytosol)
   Genes: CALAG_RS05710

46. anteisoheptadecanoyl-CDPdiacylglycerol:sn-glycerol-3-phosphate 3-phosphatidyltransferase, EC 2.7.8.5
   Glycerol-3-phosphate + CDP-1,2-dianteisoheptadecanoylglycerol -> CMP + Dianteisoheptadecanoylphosphatidylglycerophosphate  (cytosol)

47. anteisoheptadecanoyl-Phosphatidylglycerophosphate phosphohydrolase, EC 3.1.3.27
   H2O + Dianteisoheptadecanoylphosphatidylglycerophosphate -> Phosphate + H+ + Dianteisoheptadecanoylphosphatidylglycerol  (cytosol)

48. anteisoheptadecanoyl-cardiolipin synthase
   2 Dianteisoheptadecanoylphosphatidylglycerol -> Glycerol + Anteisoheptadecanoylcardiolipin (B. subtilis)  (cytosol)

49. anteisoheptadecanoyl-CDPdiacylglycerol-serine O-phosphatidyltransferase, EC 2.7.8.8
   L-Serine + CDP-1,2-dianteisoheptadecanoylglycerol -> CMP + 2 H+ + Dianteisoheptadecanoylphosphatidylserine  (cytosol)

50. anteisoheptadecanoyl-phosphatidylserine decarboxylase, EC 4.1.1.65
   2 H+ + Dianteisoheptadecanoylphosphatidylserine -> CO2 + Dianteisoheptadecanoylphosphatidylethanolamine  (cytosol)

51. anteisoheptadecanoyl-glycerol-3-phosphate O-acyltransferase, EC 2.3.1.15
   Glycerol-3-phosphate + fa12coa -> CoA + 1-anteisoheptadecanoyl-sn-glycerol 3-phosphate  (cytosol)

52. Protein biosynthesis
   -> Protein biosynthesis  (cytosol)
   Genes: pheT and gatA and leuS and CALAG_RS03445 and asnS and pheS and metG and CALAG_RS06055 and alaS and CALAG_RS03670 and serS and CALAG_RS03910 and ileS and cysS and CALAG_RS01360 and CALAG_RS06065 and lysS and aspS and hisS and gatB

53. 14-methyl-3-oxo-pentadecanoyl-ACP:NADP+ oxidoreductase, EC 1.1.1.0
   NADPH + H+ + 14-methyl-3-oxo-pentadecanoyl-ACP <-> NADP + 14-methyl-3-hydroxy-pentadecanoyl-ACP  (cytosol)
   Genes: CALAG_RS05015 and CALAG_RS04955 and CALAG_RS04800 and CALAG_RS07470

54. anteisopentadecanoyl-phosphatidate cytidylyltransferase, EC 2.7.7.41
   CTP + 1,2-dianteisopentadecanoyl-sn-glycerol 3-phosphate <-> PPi + H+ + CDP-1,2-dianteisopentadecanoylglycerol  (cytosol)
   Genes: CALAG_RS05710

55. ATP:D-fructose 6-phosphotransferase, EC 2.7.1.1, 2.7.1.4
   ATP + D-Fructose <-> ADP + H+ + D-fructose-6-phosphate  (cytosol)
   Genes: CALAG_RS05065

56. 2-Acetolactate methylmutase, EC 5.4.99.3
   ALCTT <-> 2-Oxo-3-hydroxyisovalerate  (cytosol)
   Genes: ilvC

57. rxn04132
   H2O + 5-Hydroxyisourate -> CO2 + H+ + (R)-Allantoin  (cytosol)

58. FACOAL140(ISO), EC 6.2.1.3
   ATP + CoA + fa1 -> PPi + AMP + fa1coa  (cytosol)
   Genes: CALAG_RS00635 and CALAG_RS00600 and CALAG_RS01185 and CALAG_RS00455 and CALAG_RS00940

59. Nitrous-oxide:(acceptor) oxidoreductase (NO-forming), EC 1.7.99.7
   Quinol + 2 NO <-> H2O + Chinone + Nitrous oxide  (cytosol)
   Genes: CALAG_RS04090

60. FACOAL170(ISO), EC 6.2.1.3
   ATP + CoA + fa11 -> PPi + AMP + fa11coa  (cytosol)
   Genes: CALAG_RS00635 and CALAG_RS00600 and CALAG_RS01185 and CALAG_RS00455 and CALAG_RS00940

61. isoheptadecanoyl-1-acylglycerol-3-phosphate O-acyltransferase, EC 2.3.1.51
   fa11coa + 1-isoheptadecanoyl-sn-glycerol 3-phosphate -> CoA + H+ + 1,2-diisoheptadecanoyl-sn-glycerol 3-phosphate  (cytosol)

62. isoheptadecanoyl-phosphatidate cytidylyltransferase, EC 2.7.7.41
   CTP + 1,2-diisoheptadecanoyl-sn-glycerol 3-phosphate <-> PPi + H+ + CDP-1,2-diisoheptadecanoylglycerol  (cytosol)
   Genes: CALAG_RS05710

63. isoheptadecanoyl-CDPdiacylglycerol-serine O-phosphatidyltransferase, EC 2.7.8.8
   L-Serine + CDP-1,2-diisoheptadecanoylglycerol -> CMP + 2 H+ + Diisoheptadecanoylphosphatidylserine  (cytosol)

64. isoheptadecanoyl-phosphatidylserine decarboxylase, EC 4.1.1.65
   2 H+ + Diisoheptadecanoylphosphatidylserine -> CO2 + Diisoheptadecanoylphosphatidylethanolamine  (cytosol)

65. isoheptadecanoyl-CDPdiacylglycerol:sn-glycerol-3-phosphate 3-phosphatidyltransferase, EC 2.7.8.5
   Glycerol-3-phosphate + CDP-1,2-diisoheptadecanoylglycerol -> CMP + Diisoheptadecanoylphosphatidylglycerophosphate  (cytosol)

66. isoheptadecanoyl-Phosphatidylglycerophosphate phosphohydrolase, EC 3.1.3.27
   H2O + Diisoheptadecanoylphosphatidylglycerophosphate -> Phosphate + H+ + Diisoheptadecanoylphosphatidylglycerol  (cytosol)

67. isoheptadecanoyl-cardiolipin synthase
   2 Diisoheptadecanoylphosphatidylglycerol -> Glycerol + Isoheptadecanoylcardiolipin (B. subtilis)  (cytosol)

68. isoheptadecanoyl-glycerol-3-phosphate O-acyltransferase, EC 2.3.1.15
   Glycerol-3-phosphate + fa11coa -> CoA + 1-isoheptadecanoyl-sn-glycerol 3-phosphate  (cytosol)

69. FACOAL150(ISO), EC 6.2.1.3
   ATP + CoA + fa3 -> PPi + AMP + fa3coa  (cytosol)
   Genes: CALAG_RS00635 and CALAG_RS00600 and CALAG_RS01185 and CALAG_RS00455 and CALAG_RS00940

70. isopentadecanoyl-phosphatidate cytidylyltransferase, EC 2.7.7.41
   CTP + 1,2-diisopentadecanoyl-sn-glycerol 3-phosphate <-> PPi + H+ + CDP-1,2-diisopentadecanoylglycerol  (cytosol)
   Genes: CALAG_RS05710

71. Dihydrolipoamide:NAD+ oxidoreductase, EC 1.8.1.4
   NAD + Dihydrolipoamide <-> NADH + H+ + Lipoamide  (cytosol)
   Genes: lpdA or (lpdA and CALAG_RS02825)

72. 6-methyl-3-oxo-heptanoyl-ACP:NADP+ oxidoreductase, EC 1.1.1.0
   NADPH + H+ + 6-methyl-3-oxo-heptanoyl-ACP <-> NADP + 6-methyl-3-hydroxy-heptanoyl-ACP  (cytosol)
   Genes: CALAG_RS05015 and CALAG_RS07470 and CALAG_RS04800 and CALAG_RS04955

73. 1,4-alpha-glucan-branching enzyme
   Phosphate + Glycogen <-> Glucose-1-phosphate + glycogen(n-1)  (cytosol)
   Genes: CALAG_RS02300

74. rxn04133
   H2O + 5-Hydroxyisourate -> CO2 + H+ + Allantoin  (cytosol)

75. 2-Methylpropanoyl-CoA:oxygen 2,3-oxidoreductase, EC 1.3.99.2
   O2 + 2 Isobutyryl-CoA -> 2 H2O + 2 Methacrylyl-CoA  (cytosol)
   Genes: CALAG_RS02415 and CALAG_RS00645 and CALAG_RS01040

76. 12-methyl-3-oxo-tridecanoyl-ACP:NADP+ oxidoreductase, EC 1.1.1.0
   NADPH + H+ + 12-methyl-3-oxo-tridecanoyl-ACP <-> NADP + 12-methyl-3-hydroxy-tridecanoyl-ACP  (cytosol)
   Genes: CALAG_RS07470 and CALAG_RS04955 and CALAG_RS04800 and CALAG_RS05015

77. stearoyl-cardiolipin synthase
   2 Phosphatidylglycerol dioctadecanoyl -> Glycerol + Stearoylcardiolipin (B. subtilis)  (cytosol)

78. rxn12008, EC 2.5.1.-
   Isopentenyldiphosphate + all-trans-Heptaprenyl diphosphate -> PPi + H+ + Farnesylfarnesylgeraniol  (cytosol)

79. 4-amino-5-hydroxymethyl-2-methylpyrimidine synthetase
   H2O + AIR -> 0.5 O2 + Phosphate + H+ + Glycolaldehyde + Toxopyrimidine  (cytosol)

80. Ethanolamine:oxygen oxidoreductase (deaminating), EC 1.4.3.8
   NH3 + H2O2 + Glycolaldehyde -> H2O + O2 + Aminoethanol  (cytosol)

81. 2-octaprenyl-6-methoxyphenol hydroxylase
   O2 + 2-Octaprenyl-6-methoxyphenol -> H2O + 2-Octaprenyl-6-methoxy-1,4-benzoquinone  (cytosol)

82. (3R)-3-Hydroxypalmitoyl-[acyl-carrier-protein] hydro-lyase
   H2O + Tetradecenoyl-ACP -> HMA  (cytosol)

83. D-glucose-6-phosphate aldose-ketose-isomerase, EC 5.3.1.9
   D-glucose-6-phosphate -> D-fructose-6-phosphate  (cytosol)

84. sn-glycerol 3-phosphate:quinone oxidoreductase, EC 1.1.5.3
   Glycerone-phosphate + Quinol -> Glycerol-3-phosphate + Chinone  (cytosol)

85. 2-octaprenylphenol hydroxylase
   O2 + 2 2-Octaprenylphenol -> 2 2-Octaprenyl-6-hydroxyphenol  (cytosol)

86. 4-hydroxy-benzyl-alcohol dehydrogenase
   NAD + 4-Hydroxy-benzylalcohol -> NADH + H+ + p-Hydroxybenzaldehyde  (cytosol)

87. L-Arginine,NADPH:oxygen oxidoreductase (nitric-oxide-forming), EC 1.14.13.39
   2 H2O + NADP + H+ + 2 Citrulline + 2 NO -> NADPH + 3 O2 + 2 L-Arginine  (cytosol)

88. Allantoin amidohydrolase, EC 3.5.2.5
   Allantoate -> H2O + Allantoin  (cytosol)

89. Nitrogen:(NAD) oxidoreductase (N2O-forming), EC 1.7.99.6
   H2O + NAD + N2 -> NADH + H+ + Nitrous oxide  (cytosol)

90. S-Adenosyl-L-methionine hydrolase, EC 3.3.1.2
   H+ + 5-Methylthioadenosine + L-Homoserine -> H2O + S-Adenosyl-L-methionine  (cytosol)

91. Methyltransferase, EC 2.1.1.-
   S-Adenosyl-L-methionine + Tetrahydropteroyltri-L-glutamate -> S-Adenosyl-homocysteine + H+ + 5-Methyltetrahydropteroyltri-L-glutamate  (cytosol)
   Genes: CALAG_RS06145 and CALAG_RS06140

92. rxn12060
   2 S-Adenosyl-homocysteine + 2 H+ + Theophylline -> 2 S-Adenosyl-L-methionine + XAN  (cytosol)

93. 13-methyl-3-oxo-tetra-decanoyl-ACP:NADP+ oxidoreductase, EC 1.1.1.0
   NADPH + H+ + 13-methyl-3-oxo-tetra-decanoyl-ACP <-> NADP + 13-methyl-3-hydroxy-tetra-decanoyl-ACP  (cytosol)
   Genes: CALAG_RS05015 and CALAG_RS04955 and CALAG_RS04800 and CALAG_RS07470

94. 13-methyl-3-hydroxy-tetra-decanoyl-ACP hydro-lyase, EC 4.2.1.0
   13-methyl-3-hydroxy-tetra-decanoyl-ACP -> H2O + 13-methyl-trans-tetra-dec-2-enoyl-ACP  (cytosol)

95. 13-methyl-trans-tetra-dec-2-enoyl-ACP:NAD+ oxidoreductase (A-specific), EC 1.3.1.0
   NADH + H+ + 13-methyl-trans-tetra-dec-2-enoyl-ACP -> NAD + 13-methyl-tetra-decanoyl-ACP  (cytosol)

96. 13-methyl-tetra-decanoyl-ACP:malonyl-[acyl-carrier-protein] C-acyltransferase (decarboxylating), EC 2.3.1.0
   Malonyl-acyl-carrierprotein- + 13-methyl-tetra-decanoyl-ACP -> CO2 + ACP + 15-methyl-3-oxo-hexa-decanoyl-ACP  (cytosol)

97. 2-methylbutanoyl-CoA:[acyl-carrier-protein] transferase, EC 2.3.1.0
   2-Methylbutyryl-CoA + ACP -> CoA + H+ + 2-methylbutyryl-ACP  (cytosol)

98. 4-methyl-3-oxo-hexanoyl-ACP:malonyl-[acyl-carrier-protein] C-acyltransferase (decarboxylating), EC 2.3.1.0
   Malonyl-acyl-carrierprotein- + 2-methylbutyryl-ACP -> CO2 + ACP + 4-methyl-3-oxo-hexanoyl-ACP  (cytosol)

99. 3-methylbutanoyl-CoA:[acyl-carrier-protein] transferase, EC 2.3.1.0
   Isovaleryl-CoA + ACP -> CoA + H+ + isovaleryl-ACP  (cytosol)

100. 3-methylbutanoyl-ACP:malonyl-[acyl-carrier-protein] C-acyltransferase (decarboxylating), EC 2.3.1.0
   Malonyl-acyl-carrierprotein- + isovaleryl-ACP -> CO2 + ACP + 5-methyl-3-oxo-hexanoyl-ACP  (cytosol)

101. 5-methyl-3-oxo-hexanoyl-ACP:NADP+ oxidoreductase, EC 1.1.1.0
   NADPH + H+ + 5-methyl-3-oxo-hexanoyl-ACP <-> NADP + 5-methyl-3-hydroxy-hexanoyl-ACP  (cytosol)
   Genes: CALAG_RS07470 and CALAG_RS04955 and CALAG_RS04800 and CALAG_RS05015

102. 5-methyl-3-hydroxy-hexanoyl-ACP hydro-lyase, EC 4.2.1.0
   5-methyl-3-hydroxy-hexanoyl-ACP -> H2O + 5-methyl-trans-hex-2-enoyl-ACP  (cytosol)

103. 5-methyl-trans-hex-2-enoyl-ACP:NAD+ oxidoreductase (A-specific), EC 1.3.1.0
   NADH + H+ + 5-methyl-trans-hex-2-enoyl-ACP -> NAD + 5-methyl-hexanoyl-ACP  (cytosol)

104. 5-methyl-hexanoyl-ACP:malonyl-[acyl-carrier-protein] C-acyltransferase (decarboxylating), EC 2.3.1.0
   Malonyl-acyl-carrierprotein- + 5-methyl-hexanoyl-ACP -> CO2 + ACP + 7-methyl-3-oxo-octanoyl-ACP  (cytosol)

105. 7-methyl-3-oxo-octanoyl-ACP:NADP+ oxidoreductase, EC 1.1.1.0
   NADPH + H+ + 7-methyl-3-oxo-octanoyl-ACP <-> NADP + 7-methyl-3-hydroxy-octanoyl-ACP  (cytosol)
   Genes: CALAG_RS07470 and CALAG_RS04955 and CALAG_RS04800 and CALAG_RS05015

106. 7-methyl-3-hydroxy-octanoyl-ACP hydro-lyase, EC 4.2.1.0
   7-methyl-3-hydroxy-octanoyl-ACP -> H2O + 7-methyl-trans-oct-2-enoyl-ACP  (cytosol)

107. 7-methyl-trans-oct-2-enoyl-ACP:NAD+ oxidoreductase (A-specific), EC 1.3.1.0
   NADH + H+ + 7-methyl-trans-oct-2-enoyl-ACP -> NAD + 7-methyl-octanoyl-ACP  (cytosol)

108. 7-methyl-octanoyl-ACP:malonyl-[acyl-carrier-protein] C-acyltransferase (decarboxylating), EC 2.3.1.0
   Malonyl-acyl-carrierprotein- + 7-methyl-octanoyl-ACP -> CO2 + ACP + 9-methyl-3-oxo-decanoyl-ACP  (cytosol)

109. 9-methyl-3-oxo-decanoyl-ACP:NADP+ oxidoreductase, EC 1.1.1.0
   NADPH + H+ + 9-methyl-3-oxo-decanoyl-ACP <-> NADP + 9-methyl-3-hydroxy-decanoyl-ACP  (cytosol)
   Genes: CALAG_RS07470 and CALAG_RS04955 and CALAG_RS04800 and CALAG_RS05015

110. 9-methyl-3-hydroxy-decanoyl-ACP hydro-lyase, EC 4.2.1.0
   9-methyl-3-hydroxy-decanoyl-ACP -> H2O + 9-methyl-trans-dec-2-enoyl-ACP  (cytosol)

111. 9-methyl-trans-dec-2-enoyl-ACP:NAD+ oxidoreductase (A-specific), EC 1.3.1.0
   NADH + H+ + 9-methyl-trans-dec-2-enoyl-ACP -> NAD + 9-methyl-decanoyl-ACP  (cytosol)

112. 9-methyl-decanoyl-ACP:malonyl-[acyl-carrier-protein] C-acyltransferase (decarboxylating), EC 2.3.1.0
   Malonyl-acyl-carrierprotein- + 9-methyl-decanoyl-ACP -> CO2 + ACP + 11-methyl-3-oxo-dodecanoyl-ACP  (cytosol)

113. 11-methyl-3-oxo-dodecanoyl-ACP:NADP+ oxidoreductase, EC 1.1.1.0
   NADPH + H+ + 11-methyl-3-oxo-dodecanoyl-ACP <-> NADP + 11-methyl-3-hydroxy-dodecanoyl-ACP  (cytosol)
   Genes: CALAG_RS05015 and CALAG_RS07470 and CALAG_RS04800 and CALAG_RS04955

114. 11-methyl-3-hydroxy-dodecanoyl-ACP hydro-lyase, EC 4.2.1.0
   11-methyl-3-hydroxy-dodecanoyl-ACP -> H2O + 11-methyl-trans-dodec-2-enoyl-ACP  (cytosol)

115. 11-methyl-trans-dodec-2-enoyl-ACP:NAD+ oxidoreductase (A-specific), EC 1.3.1.0
   NADH + H+ + 11-methyl-trans-dodec-2-enoyl-ACP -> NAD + 11-methyl-dodecanoyl-ACP  (cytosol)

116. 11-methyl-dodecanoyl-ACP:malonyl-[acyl-carrier-protein] C-acyltransferase (decarboxylating), EC 2.3.1.0
   Malonyl-acyl-carrierprotein- + 11-methyl-dodecanoyl-ACP -> CO2 + ACP + 13-methyl-3-oxo-tetra-decanoyl-ACP  (cytosol)

117. 4-methyl-3-oxo-hexanoyl-ACP:NADP+ oxidoreductase, EC 1.1.1.0
   NADPH + H+ + 4-methyl-3-oxo-hexanoyl-ACP <-> NADP + 4-methyl-3-hydroxy-hexanoyl-ACP  (cytosol)
   Genes: CALAG_RS05015 and CALAG_RS07470 and CALAG_RS04800 and CALAG_RS04955

118. 4-methyl-3-hydroxy-hexanoyl-ACP hydro-lyase, EC 4.2.1.0
   4-methyl-3-hydroxy-hexanoyl-ACP -> H2O + 4-methyl-trans-hex-2-enoyl-ACP  (cytosol)

119. 4-methyl-trans-hex-2-enoyl-ACP:NAD+ oxidoreductase (A-specific), EC 1.3.1.0
   NADH + H+ + 4-methyl-trans-hex-2-enoyl-ACP -> NAD + 4-methyl-hexanoyl-ACP  (cytosol)

120. 4-methyl-hexanoyl-ACP:malonyl-[acyl-carrier-protein] C-acyltransferase (decarboxylating), EC 2.3.1.0
   Malonyl-acyl-carrierprotein- + 4-methyl-hexanoyl-ACP -> CO2 + ACP + 6-methyl-3-oxo-octanoyl-ACP  (cytosol)

121. 6-methyl-3-oxo-octanoyl-ACP:NADP+ oxidoreductase, EC 1.1.1.0
   NADPH + H+ + 6-methyl-3-oxo-octanoyl-ACP <-> NADP + 6-methyl-3-hydroxy-octanoyl-ACP  (cytosol)
   Genes: CALAG_RS07470 and CALAG_RS04955 and CALAG_RS04800 and CALAG_RS05015

122. 6-methyl-3-hydroxy-octanoyl-ACP hydro-lyase, EC 4.2.1.0
   6-methyl-3-hydroxy-octanoyl-ACP -> H2O + 6-methyl-trans-oct-2-enoyl-ACP  (cytosol)

123. 6-methyl-trans-oct-2-enoyl-ACP:NAD+ oxidoreductase (A-specific), EC 1.3.1.0
   NADH + H+ + 6-methyl-trans-oct-2-enoyl-ACP -> NAD + 6-methyl-octanoyl-ACP  (cytosol)

124. 6-methyl-octanoyl-ACP:malonyl-[acyl-carrier-protein] C-acyltransferase (decarboxylating), EC 2.3.1.0
   Malonyl-acyl-carrierprotein- + 6-methyl-octanoyl-ACP -> CO2 + ACP + 8-methyl-3-oxo-decanoyl-ACP  (cytosol)

125. 8-methyl-3-oxo-decanoyl-ACP:NADP+ oxidoreductase, EC 1.1.1.0
   NADPH + H+ + 8-methyl-3-oxo-decanoyl-ACP <-> NADP + 8-methyl-3-hydroxy-decanoyl-ACP  (cytosol)
   Genes: CALAG_RS05015 and CALAG_RS07470 and CALAG_RS04800 and CALAG_RS04955

126. 8-methyl-3-hydroxy-decanoyl-ACP hydro-lyase, EC 4.2.1.0
   8-methyl-3-hydroxy-decanoyl-ACP -> H2O + 8-methyl-trans-dec-2-enoyl-ACP  (cytosol)

127. 8-methyl-trans-dec-2-enoyl-ACP:NAD+ oxidoreductase (A-specific), EC 1.3.1.0
   NADH + H+ + 8-methyl-trans-dec-2-enoyl-ACP -> NAD + 8-methyl-decanoyl-ACP  (cytosol)

128. 8-methyl-decanoyl-ACP:malonyl-[acyl-carrier-protein] C-acyltransferase (decarboxylating), EC 2.3.1.0
   Malonyl-acyl-carrierprotein- + 8-methyl-decanoyl-ACP -> CO2 + ACP + 10-methyl-3-oxo-dodecanoyl-ACP  (cytosol)

129. 10-methyl-3-oxo-dodecanoyl-ACP:NADP+ oxidoreductase, EC 1.1.1.0
   NADPH + H+ + 10-methyl-3-oxo-dodecanoyl-ACP <-> NADP + 10-methyl-3-hydroxy-dodecanoyl-ACP  (cytosol)
   Genes: CALAG_RS05015 and CALAG_RS07470 and CALAG_RS04800 and CALAG_RS04955

130. 10-methyl-3-hydroxy-dodecanoyl-ACP hydro-lyase, EC 4.2.1.0
   10-methyl-3-hydroxy-dodecanoyl-ACP -> H2O + 10-methyl-trans-dodec-2-enoyl-ACP  (cytosol)

131. 10-methyl-trans-dodec-2-enoyl-ACP:NAD+ oxidoreductase (A-specific), EC 1.3.1.0
   NADH + H+ + 10-methyl-trans-dodec-2-enoyl-ACP -> NAD + 10-methyl-dodecanoyl-ACP  (cytosol)

132. 10-methyl-dodecanoyl-ACP:malonyl-[acyl-carrier-protein] C-acyltransferase (decarboxylating), EC 2.3.1.0
   Malonyl-acyl-carrierprotein- + 10-methyl-dodecanoyl-ACP -> CO2 + ACP + 12-methyl-3-oxo-tetra-decanoyl-ACP  (cytosol)

133. 12-methyl-3-oxo-tetra-decanoyl-ACP:NADP+ oxidoreductase, EC 1.1.1.0
   NADPH + H+ + 12-methyl-3-oxo-tetra-decanoyl-ACP <-> NADP + 12-methyl-3-hydroxy-tetra-decanoyl-ACP  (cytosol)
   Genes: CALAG_RS07470 and CALAG_RS04955 and CALAG_RS04800 and CALAG_RS05015

134. 12-methyl-3-hydroxy-tetra-decanoyl-ACP hydro-lyase, EC 4.2.1.0
   12-methyl-3-hydroxy-tetra-decanoyl-ACP -> H2O + 12-methyl-trans-tetra-dec-2-enoyl-ACP  (cytosol)

135. 12-methyl-trans-tetra-dec-2-enoyl-ACP:NAD+ oxidoreductase (A-specific), EC 1.3.1.0
   NADH + H+ + 12-methyl-trans-tetra-dec-2-enoyl-ACP -> NAD + 12-methyl-tetra-decanoyl-ACP  (cytosol)

136. 12-methyl-tetra-decanoyl-ACP:malonyl-[acyl-carrier-protein] C-acyltransferase (decarboxylating), EC 2.3.1.0
   Malonyl-acyl-carrierprotein- + 12-methyl-tetra-decanoyl-ACP -> CO2 + ACP + 14-methyl-3-oxo-hexa-decanoyl-ACP  (cytosol)

137. 14-methyl-3-oxo-hexa-decanoyl-ACP:NADP+ oxidoreductase, EC 1.1.1.0
   NADPH + H+ + 14-methyl-3-oxo-hexa-decanoyl-ACP <-> NADP + 14-methyl-3-hydroxy-hexa-decanoyl-ACP  (cytosol)
   Genes: CALAG_RS05015 and CALAG_RS04955 and CALAG_RS04800 and CALAG_RS07470

138. 14-methyl-3-hydroxy-hexa-decanoyl-ACP hydro-lyase, EC 4.2.1.0
   14-methyl-3-hydroxy-hexa-decanoyl-ACP -> H2O + 14-methyl-trans-hexa-dec-2-enoyl-ACP  (cytosol)

139. 14-methyl-trans-hexa-dec-2-enoyl-ACP:NAD+ oxidoreductase (A-specific), EC 1.3.1.0
   NADH + H+ + 14-methyl-trans-hexa-dec-2-enoyl-ACP -> NAD + 14-methyl-hexa-decanoyl-ACP  (cytosol)

140. 14-methyl-hexa-decanoyl-ACP:[acyl-carrier-protein] transferase, EC 2.3.1.0
   CoA + 2 H+ + 14-methyl-hexa-decanoyl-ACP -> fa12coa + ACP  (cytosol)

141. 15-methyl-3-oxo-hexa-decanoyl-ACP:NADP+ oxidoreductase, EC 1.1.1.0
   NADPH + H+ + 15-methyl-3-oxo-hexa-decanoyl-ACP <-> NADP + 15-methyl-3-hydroxy-hexa-decanoyl-ACP  (cytosol)
   Genes: CALAG_RS07470 and CALAG_RS04955 and CALAG_RS04800 and CALAG_RS05015

142. 15-methyl-3-hydroxy-hexa-decanoyl-ACP hydro-lyase, EC 4.2.1.0
   15-methyl-3-hydroxy-hexa-decanoyl-ACP -> H2O + 15-methyl-trans-hexa-dec-2-enoyl-ACP  (cytosol)

143. 15-methyl-trans-hexa-dec-2-enoyl-ACP:NAD+ oxidoreductase (A-specific), EC 1.3.1.0
   NADH + H+ + 15-methyl-trans-hexa-dec-2-enoyl-ACP -> NAD + 15-methyl-hexa-decanoyl-ACP  (cytosol)

144. 15-methyl-hexa-decanoyl-ACP:[acyl-carrier-protein] transferase, EC 2.3.1.0
   CoA + 2 H+ + 15-methyl-hexa-decanoyl-ACP -> fa11coa + ACP  (cytosol)

Genes: CALAG_RS00635, CALAG_RS00600, CALAG_RS01185, CALAG_RS00455, CALAG_RS00940, acnA, dph5, CALAG_RS05950, dnaG, map, CALAG_RS01745, CALAG_RS05135, CALAG_RS05710, CALAG_RS06145, CALAG_RS06140, CALAG_RS05015, CALAG_RS04955, CALAG_RS04800, CALAG_RS07470, CALAG_RS06855, CALAG_RS00645, CALAG_RS02415, CALAG_RS01040, CALAG_RS05310, CALAG_RS05305, CALAG_RS02785, CALAG_RS05320, CALAG_RS02770, CALAG_RS05315, CALAG_RS02775, CALAG_RS06865, CALAG_RS02385, pheT, gatA, leuS, CALAG_RS03445, asnS, pheS, metG, CALAG_RS06055, alaS, CALAG_RS03670, serS, CALAG_RS03910, ileS, cysS, CALAG_RS01360, CALAG_RS06065, lysS, aspS, hisS, gatB, CALAG_RS03835, CALAG_RS03315, CALAG_RS03440, CALAG_RS03325, CALAG_RS05065, ilvC, CALAG_RS04090, lpdA, CALAG_RS02825, CALAG_RS00730, CALAG_RS00840, CALAG_RS02300